Pathway: Quorum sensing - Xiashengella succiniciproducens
KEGG pathway alkq02024
Organism: Xiashengella succiniciproducens (Prokaryotes > Bacteria > Bacteroidota > Xiashengella)
Derived from the reference map by orthology, which does not show that the pathway is active here.
Class: Cellular Processes > Cellular community - prokaryotes

[Genes]
M9189_02565: anthranilate synthase component I family protein [K01657; EC 4.1.3.27]
M9189_02560: aminodeoxychorismate/anthranilate synthase component II [K01658; EC 4.1.3.27]
M9189_01340: AMP-binding protein [K01897; EC 6.2.1.3]
M9189_06500: AMP-binding protein [K01897; EC 6.2.1.3]
M9189_07655: AMP-binding protein [K01897; EC 6.2.1.3]
M9189_11190: Ig-like domain-containing protein [K01218; EC 3.2.1.78]
M9189_11255: glycoside hydrolase family 26 protein [K01218; EC 3.2.1.78]
ribD (M9189_01700): bifunctional diaminohydroxyphosphoribosylaminopyrimidine deaminase/5-amino-6-(5-phosphoribosylamino)uracil reductase RibD [K11752; EC 3.5.4.26, 1.1.1.193]
yidC (M9189_08820): membrane protein insertase YidC [K03217]
secDF (M9189_11325): protein translocase subunit SecDF [K12257]
secE (M9189_08875): preprotein translocase subunit SecE [K03073]
secG (M9189_11905): preprotein translocase subunit SecG [K03075]
secY (M9189_02770): preprotein translocase subunit SecY [K03076]
yajC (M9189_08055): preprotein translocase subunit YajC [K03210]
secA (M9189_07135): preprotein translocase subunit SecA [K03070; EC 7.4.2.8]
ftsY (M9189_07165): signal recognition particle-docking protein FtsY [K03110]
ffh (M9189_06985): signal recognition particle protein [K03106; EC 3.6.5.4]
